nuclear factor of activated T-cells signaling pathway
Mus musculus, Rat Genome Database Pathway Ontology annotations

Members of the NFAT family of transcription factors, once de-phosphorylated by calcineurin, translocate from the cytoplasm to the nucleus where they induce the transcription of genes involved in the immune response and cell-cell interactions. NFAT signaling is believed to play important roles in the development and function of the cardiovascular system.

Identifier: PW:0000317
Parent terms: is a transcription factor mediated signaling pathway; is a transcription pathway via transcription factor mediated signaling
Evidence codes: ISO sequence orthology

Genes annotated directly (3):
- Nfatc4 (nuclear factor of activated T cells, cytoplasmic, calcineurin dependent 4): ISO PMID:15336966
- Nfatc3 (nuclear factor of activated T cells, cytoplasmic, calcineurin dependent 3): ISO PMID:15336966
- Nfatc2 (nuclear factor of activated T cells, cytoplasmic, calcineurin dependent 2): ISO PMID:15336966
